One subsystem of EMBL GEMs Dechloromonas aromatica RCB, a genome-scale metabolic model of Dechloromonas aromatica RCB: 4 reactions and 2 genes.
The model file names no subsystems; reactions are grouped by the subsystem or pathway that their identifiers have in BiGG, VMH, KEGG or MetaCyc, so a group may be only a fragment of its pathway.

1. Histidinol phosphate transaminase, EC 2.6.1.9
   L-Glutamate + 3-(Imidazol-4-yl)-2-oxopropyl phosphate -> 2-Oxoglutarate + H+ + L-Histidinol phosphate  (cytosol)
   Genes: WP_011286998.1

2. Methylmalonate semialdehyde dehydrogenase  acylating
   CoA + NAD+ + S Methylmalonate semialdehyde -> CO2 + NADH + Propanoyl-CoA  (cytosol)

3. L methionine R oxide reductase  trdrd
   Reduced thioredoxin + L methionine R oxide -> H2O + L-Methionine + Oxidized thioredoxin  (cytosol)
   Genes: WP_011287637.1

4. L methionine R oxide  H2O2
   Hydrogen peroxide + L-Methionine -> H2O + L methionine R oxide  (cytosol)
   Genes: WP_011287637.1

Subsystem: Amino acids and related molecules